One subsystem of EMBL GEMs Brevibacterium yomogidense B Co 03 10, a genome-scale metabolic model of Brevibacterium yomogidense B Co 03 10: 3 reactions and 2 genes.
The model file names no subsystems; reactions are grouped by the subsystem or pathway that their identifiers have in BiGG, VMH, KEGG or MetaCyc, so a group may be only a fragment of its pathway.

1. Acetoin dehydrogenase, EC 1.1.1.303
   NAD+ + R Acetoin → H+ + NADH + Diacetyl  (cytosol)
   Genes: WP_087007922.1

2. Acetoin dehydrogenase
   NADP+ + R Acetoin → H+ + NADPH + Diacetyl  (cytosol)
   Genes: WP_087007922.1

3. HCO3 equilibration reaction, EC 4.2.1.1
   CO2 + H2O ⇌ H+ + Bicarbonate  (cytosol)
   Genes: WP_087004963.1 (can also be spontaneous)

Subsystem: Butanoate metabolism